One subsystem of EMBL GEMs Catalinimonas alkaloidigena DSM 25186, a genome-scale metabolic model of Catalinimonas alkaloidigena DSM 25186: 23 reactions and 32 genes.
The model file names no subsystems; reactions are grouped by the subsystem or pathway that their identifiers have in BiGG, VMH, KEGG or MetaCyc, so a group may be only a fragment of its pathway.

reaction | equation | compartment | EC | gene rule | PMID
Alcohol dehydrogenase (ethanol, NADP) | Ethanol + NADP+ <-> Acetaldehyde + H+ + NADPH | cytosol | 1.1.1.1, 1.1.1.184, 1.1.1.2 | WP_089678496.1 or WP_089687095.1 | -
Enolase | D-Glycerate 2-phosphate <-> H2O + Phosphoenolpyruvate | cytosol | 4.2.1.11 | WP_089680048.1 | -
Pyruvate kinase | ADP + H+ + Phosphoenolpyruvate -> ATP + Pyruvate | cytosol | 2.7.1.40 | WP_089678700.1 or WP_089679024.1 | -
Pyruvate-ferredoxin oxidoreductase | CoA + Pyruvate + 2 Oxidized ferredoxin -> Acetyl-CoA + CO2 + H+ + 2 Reduced ferredoxin | cytosol | 1.2.7.1, 1.2.7.11 | - | -
Phosphoenolpyruvate synthase | ATP + H2O + Pyruvate -> AMP + 2 H+ + Phosphoenolpyruvate + Phosphate | cytosol | 2.7.9.2 | WP_089679739.1 or WP_089685467.1 | -
Glycine-cleavage complex | NAD+ + Dihydrolipolprotein -> H+ + NADH + Lipoylprotein | cytosol | 1.8.1.4 | WP_089678113.1 or WP_089681110.1 or WP_089685558.1 | -
Hexokinase (D-glucose:ATP) | ATP + D-Glucose -> ADP + D-Glucose 6-phosphate + H+ | cytosol | 2.7.1.2 | WP_089683791.1 or WP_089685896.1 | -
Glucose-6-phosphate isomerase | D-Glucose 6-phosphate <-> D-Fructose 6-phosphate | cytosol | 5.3.1.9 | WP_089680944.1 | -
Fructose 6-phosphate aldolase | D-Fructose 6-phosphate <-> Dihydroxyacetone + Glyceraldehyde 3-phosphate | cytosol | 4.1.2 | - | -
Fructose-bisphosphate aldolase | D-Fructose 1,6-bisphosphate <-> Dihydroxyacetone phosphate + Glyceraldehyde 3-phosphate | cytosol | 4.1.2.13 | WP_089685041.1 | -
Triose-phosphate isomerase | Dihydroxyacetone phosphate <-> Glyceraldehyde 3-phosphate | cytosol | 5.3.1.1 | WP_089681003.1 or WP_089681303.1 | -
Glyceraldehyde-3-phosphate dehydrogenase | Glyceraldehyde 3-phosphate + NAD+ + Phosphate <-> 3-Phospho-D-glyceroyl phosphate + H+ + NADH | cytosol | 1.2.1.59 | WP_089682149.1 | -
Glyceraldehyde-3-phosphate dehydrogenase (NAD(P)+) (phosphorylating) | 3-Phospho-D-glyceroyl phosphate + H+ + NADPH -> Glyceraldehyde 3-phosphate + NADP+ + Phosphate | cytosol | 1.2.1.59 | WP_089682149.1 | -
Phosphoglycerate kinase | 3-Phospho-D-glycerate + ATP <-> 3-Phospho-D-glyceroyl phosphate + ADP | cytosol | 2.7.2.3 | WP_089681003.1 | -
Phosphofructokinase | ATP + D-Fructose 6-phosphate -> ADP + D-Fructose 1,6-bisphosphate + H+ | cytosol | 2.7.1.11 | WP_089682072.1 or WP_089685458.1 | -
Fructose-bisphosphatase | D-Fructose 1,6-bisphosphate + H2O -> D-Fructose 6-phosphate + Phosphate | cytosol | 3.1.3.11 | WP_089680904.1 | -
PEPCK re | GTP + Oxaloacetate -> CO2 + GDP + Phosphoenolpyruvate | cytosol | 4.1.1.32 | WP_089677707.1 | -
Phosphoglycerate mutase | D-Glycerate 2-phosphate <-> 3-Phospho-D-glycerate | cytosol | 5.4.2.12 | WP_089678568.1 or WP_089678830.1 or WP_089682269.1 or WP_089682568.1 or WP_089684622.1 | -
1,4-alpha-glucan branching enzyme (glycogen -> bglycogen) | Glycogen -> Branching glycogen | cytosol | 2.4.1.18 | WP_089685891.1 | -
Glycogen debranching enzyme (bglycogen -> glycogen) | Branching glycogen -> Glycogen | cytosol | 2.4.1.18 | WP_089682957.1 | -
Glycogen phosphorylase | Glycogen + Phosphate -> D-Glucose 1-phosphate | cytosol | - | WP_089680340.1 or WP_089685891.1 | -
Glucose-1-phosphate adenylyltransferase | ATP + D-Glucose 1-phosphate + H+ -> ADPglucose + Diphosphate | cytosol | 2.7.7.27 | WP_089686399.1 | -
Glycogen synthase (ADPGlc) | ADPglucose -> ADP + Glycogen + H+ | cytosol | 2.4.1.21 | WP_089681298.1 or WP_089681555.1 | -

Subsystem: Glycolysis / Gluconeogenesis